# Aco004092 targets (part 1 of 3)

Organism: Ananas comosus
Source: PlantRegMap
Method: promoter scan with the factor's binding motif, no further support

Genes with the motif in their promoter (7387):
Aco000006, Aco000009, Aco000011, Aco000012, Aco000015, Aco000020, Aco000026, Aco000030, Aco000032, Aco000034, Aco000035, Aco000046, Aco000047, Aco000052, Aco000055, Aco000056, Aco000060, Aco000065, Aco000066, Aco000073, Aco000074, Aco000077, Aco000078, Aco000079, Aco000083,
Aco000084, Aco000089, Aco000090, Aco000091, Aco000094, Aco000095, Aco000100, Aco000101, Aco000102, Aco000106, Aco000107, Aco000108, Aco000118, Aco000120, Aco000123, Aco000125, Aco000127, Aco000130, Aco000135, Aco000136, Aco000139, Aco000145, Aco000149, Aco000153, Aco000154,
Aco000158, Aco000163, Aco000167, Aco000168, Aco000174, Aco000175, Aco000182, Aco000184, Aco000190, Aco000192, Aco000194, Aco000196, Aco000197, Aco000199, Aco000201, Aco000206, Aco000213, Aco000217, Aco000218, Aco000220, Aco000227, Aco000228, Aco000229, Aco000230, Aco000232,
Aco000237, Aco000238, Aco000239, Aco000240, Aco000242, Aco000243, Aco000246, Aco000248, Aco000249, Aco000253, Aco000255, Aco000256, Aco000260, Aco000264, Aco000269, Aco000277, Aco000281, Aco000286, Aco000288, Aco000291, Aco000293, Aco000297, Aco000299, Aco000304, Aco000311,
Aco000312, Aco000317, Aco000321, Aco000322, Aco000330, Aco000332, Aco000333, Aco000334, Aco000337, Aco000339, Aco000341, Aco000346, Aco000348, Aco000351, Aco000357, Aco000358, Aco000360, Aco000361, Aco000367, Aco000369, Aco000370, Aco000371, Aco000372, Aco000373, Aco000376,
Aco000379, Aco000381, Aco000382, Aco000384, Aco000387, Aco000388, Aco000390, Aco000399, Aco000400, Aco000401, Aco000402, Aco000403, Aco000404, Aco000407, Aco000412, Aco000413, Aco000414, Aco000417, Aco000423, Aco000426, Aco000427, Aco000430, Aco000437, Aco000449, Aco000452,
Aco000457, Aco000460, Aco000461, Aco000462, Aco000468, Aco000469, Aco000474, Aco000479, Aco000482, Aco000491, Aco000492, Aco000495, Aco000497, Aco000509, Aco000515, Aco000516, Aco000517, Aco000518, Aco000519, Aco000520, Aco000521, Aco000522, Aco000523, Aco000527, Aco000530,
Aco000533, Aco000536, Aco000542, Aco000544, Aco000548, Aco000557, Aco000559, Aco000565, Aco000567, Aco000571, Aco000575, Aco000576, Aco000577, Aco000580, Aco000584, Aco000599, Aco000600, Aco000603, Aco000607, Aco000612, Aco000613, Aco000614, Aco000616, Aco000618, Aco000619,
Aco000624, Aco000627, Aco000628, Aco000633, Aco000634, Aco000635, Aco000639, Aco000640, Aco000643, Aco000651, Aco000653, Aco000655, Aco000657, Aco000658, Aco000659, Aco000661, Aco000666, Aco000667, Aco000669, Aco000670, Aco000672, Aco000684, Aco000689, Aco000693, Aco000695,
Aco000697, Aco000698, Aco000699, Aco000702, Aco000707, Aco000710, Aco000723, Aco000726, Aco000727, Aco000730, Aco000733, Aco000738, Aco000739, Aco000746, Aco000751, Aco000761, Aco000765, Aco000768, Aco000769, Aco000772, Aco000773, Aco000775, Aco000781, Aco000782, Aco000793,
Aco000802, Aco000810, Aco000814, Aco000816, Aco000818, Aco000821, Aco000827, Aco000829, Aco000833, Aco000837, Aco000846, Aco000849, Aco000852, Aco000858, Aco000867, Aco000869, Aco000882, Aco000883, Aco000884, Aco000887, Aco000896, Aco000901, Aco000907, Aco000909, Aco000914,
Aco000922, Aco000936, Aco000938, Aco000942, Aco000944, Aco000946, Aco000953, Aco000958, Aco000965, Aco000966, Aco000970, Aco000973, Aco000974, Aco000978, Aco000983, Aco000984, Aco000988, Aco000992, Aco000994, Aco000995, Aco000996, Aco000997, Aco001008, Aco001021, Aco001028,
Aco001031, Aco001036, Aco001037, Aco001039, Aco001041, Aco001048, Aco001049, Aco001052, Aco001055, Aco001058, Aco001064, Aco001067, Aco001073, Aco001075, Aco001076, Aco001078, Aco001080, Aco001083, Aco001087, Aco001093, Aco001095, Aco001098, Aco001106, Aco001108, Aco001111,
Aco001115, Aco001118, Aco001127, Aco001135, Aco001136, Aco001140, Aco001154, Aco001155, Aco001156, Aco001160, Aco001164, Aco001165, Aco001177, Aco001178, Aco001180, Aco001181, Aco001183, Aco001185, Aco001186, Aco001192, Aco001193, Aco001194, Aco001197, Aco001199, Aco001201,
Aco001212, Aco001228, Aco001230, Aco001232, Aco001236, Aco001251, Aco001253, Aco001258, Aco001263, Aco001269, Aco001271, Aco001272, Aco001274, Aco001275, Aco001276, Aco001283, Aco001286, Aco001291, Aco001292, Aco001294, Aco001301, Aco001304, Aco001306, Aco001308, Aco001312,
Aco001317, Aco001318, Aco001320, Aco001324, Aco001325, Aco001326, Aco001327, Aco001328, Aco001329, Aco001332, Aco001333, Aco001334, Aco001337, Aco001339, Aco001340, Aco001345, Aco001346, Aco001354, Aco001355, Aco001356, Aco001359, Aco001360, Aco001362, Aco001380, Aco001384,
Aco001390, Aco001391, Aco001392, Aco001395, Aco001397, Aco001398, Aco001400, Aco001404, Aco001411, Aco001412, Aco001414, Aco001424, Aco001426, Aco001427, Aco001435, Aco001444, Aco001447, Aco001452, Aco001459, Aco001460, Aco001461, Aco001463, Aco001468, Aco001471, Aco001472,
Aco001473, Aco001479, Aco001480, Aco001481, Aco001484, Aco001486, Aco001488, Aco001495, Aco001497, Aco001498, Aco001500, Aco001501, Aco001502, Aco001510, Aco001516, Aco001518, Aco001520, Aco001523, Aco001524, Aco001525, Aco001530, Aco001532, Aco001539, Aco001541, Aco001542,
Aco001547, Aco001552, Aco001553, Aco001554, Aco001555, Aco001557, Aco001558, Aco001559, Aco001562, Aco001570, Aco001571, Aco001579, Aco001585, Aco001595, Aco001599, Aco001601, Aco001602, Aco001603, Aco001604, Aco001611, Aco001612, Aco001619, Aco001620, Aco001621, Aco001622,
Aco001637, Aco001640, Aco001647, Aco001649, Aco001650, Aco001653, Aco001658, Aco001661, Aco001667, Aco001671, Aco001672, Aco001673, Aco001678, Aco001693, Aco001694, Aco001697, Aco001707, Aco001722, Aco001732, Aco001741, Aco001749, Aco001760, Aco001764, Aco001770, Aco001773,
Aco001779, Aco001780, Aco001784, Aco001785, Aco001787, Aco001793, Aco001799, Aco001803, Aco001806, Aco001812, Aco001815, Aco001819, Aco001820, Aco001821, Aco001825, Aco001830, Aco001836, Aco001840, Aco001841, Aco001844, Aco001846, Aco001848, Aco001850, Aco001853, Aco001854,
Aco001856, Aco001857, Aco001861, Aco001870, Aco001871, Aco001878, Aco001884, Aco001885, Aco001886, Aco001889, Aco001890, Aco001891, Aco001893, Aco001896, Aco001901, Aco001906, Aco001907, Aco001908, Aco001911, Aco001916, Aco001923, Aco001926, Aco001928, Aco001929, Aco001932,
Aco001934, Aco001935, Aco001941, Aco001942, Aco001946, Aco001956, Aco001959, Aco001961, Aco001964, Aco001965, Aco001968, Aco001971, Aco001972, Aco001975, Aco001978, Aco001980, Aco001983, Aco001992, Aco001994, Aco001995, Aco002004, Aco002011, Aco002015, Aco002016, Aco002028,
Aco002040, Aco002042, Aco002054, Aco002071, Aco002080, Aco002086, Aco002087, Aco002092, Aco002099, Aco002100, Aco002104, Aco002107, Aco002111, Aco002112, Aco002113, Aco002115, Aco002118, Aco002119, Aco002120, Aco002121, Aco002122, Aco002126, Aco002127, Aco002133, Aco002139,
Aco002143, Aco002151, Aco002153, Aco002154, Aco002155, Aco002161, Aco002162, Aco002165, Aco002170, Aco002173, Aco002180, Aco002183, Aco002186, Aco002187, Aco002192, Aco002194, Aco002198, Aco002199, Aco002201, Aco002203, Aco002204, Aco002205, Aco002209, Aco002212, Aco002214,
Aco002216, Aco002219, Aco002220, Aco002221, Aco002223, Aco002230, Aco002239, Aco002245, Aco002248, Aco002255, Aco002265, Aco002269, Aco002272, Aco002273, Aco002278, Aco002280, Aco002289, Aco002291, Aco002300, Aco002301, Aco002302, Aco002306, Aco002308, Aco002309, Aco002313,
Aco002314, Aco002315, Aco002321, Aco002324, Aco002325, Aco002327, Aco002328, Aco002331, Aco002332, Aco002334, Aco002342, Aco002344, Aco002352, Aco002355, Aco002356, Aco002358, Aco002360, Aco002370, Aco002371, Aco002372, Aco002376, Aco002380, Aco002381, Aco002385, Aco002391,
Aco002393, Aco002394, Aco002395, Aco002397, Aco002398, Aco002402, Aco002404, Aco002405, Aco002406, Aco002407, Aco002413, Aco002415, Aco002416, Aco002417, Aco002421, Aco002422, Aco002428, Aco002433, Aco002435, Aco002436, Aco002441, Aco002445, Aco002448, Aco002453, Aco002455,
Aco002457, Aco002470, Aco002475, Aco002477, Aco002480, Aco002481, Aco002491, Aco002493, Aco002494, Aco002500, Aco002502, Aco002514, Aco002517, Aco002518, Aco002521, Aco002524, Aco002525, Aco002535, Aco002536, Aco002537, Aco002542, Aco002543, Aco002548, Aco002551, Aco002553,
Aco002555, Aco002556, Aco002557, Aco002563, Aco002566, Aco002570, Aco002571, Aco002572, Aco002578, Aco002580, Aco002584, Aco002585, Aco002592, Aco002593, Aco002601, Aco002610, Aco002614, Aco002623, Aco002625, Aco002627, Aco002630, Aco002642, Aco002643, Aco002651, Aco002654,
Aco002655, Aco002656, Aco002658, Aco002671, Aco002673, Aco002676, Aco002680, Aco002681, Aco002682, Aco002684, Aco002687, Aco002688, Aco002689, Aco002692, Aco002697, Aco002708, Aco002710, Aco002712, Aco002713, Aco002714, Aco002717, Aco002724, Aco002727, Aco002731, Aco002732,
Aco002736, Aco002741, Aco002750, Aco002751, Aco002753, Aco002755, Aco002757, Aco002759, Aco002760, Aco002766, Aco002774, Aco002775, Aco002779, Aco002782, Aco002783, Aco002785, Aco002786, Aco002793, Aco002800, Aco002817, Aco002822, Aco002831, Aco002845, Aco002868, Aco002875,
Aco002882, Aco002886, Aco002898, Aco002900, Aco002907, Aco002911, Aco002919, Aco002921, Aco002922, Aco002924, Aco002929, Aco002938, Aco002939, Aco002941, Aco002944, Aco002953, Aco002969, Aco002971, Aco002980, Aco002982, Aco002983, Aco002985, Aco002986, Aco002998, Aco003006,
Aco003012, Aco003016, Aco003019, Aco003025, Aco003033, Aco003034, Aco003046, Aco003069, Aco003071, Aco003075, Aco003079, Aco003081, Aco003083, Aco003087, Aco003090, Aco003099, Aco003100, Aco003101, Aco003106, Aco003126, Aco003135, Aco003142, Aco003145, Aco003146, Aco003149,
Aco003150, Aco003151, Aco003152, Aco003153, Aco003156, Aco003157, Aco003165, Aco003171, Aco003175, Aco003176, Aco003182, Aco003185, Aco003186, Aco003188, Aco003195, Aco003202, Aco003203, Aco003204, Aco003209, Aco003210, Aco003212, Aco003215, Aco003224, Aco003234, Aco003235,
Aco003236, Aco003238, Aco003253, Aco003254, Aco003256, Aco003257, Aco003258, Aco003261, Aco003264, Aco003266, Aco003268, Aco003270, Aco003276, Aco003277, Aco003280, Aco003282, Aco003294, Aco003295, Aco003296, Aco003297, Aco003300, Aco003304, Aco003309, Aco003311, Aco003315,
Aco003316, Aco003318, Aco003319, Aco003322, Aco003328, Aco003340, Aco003341, Aco003353, Aco003364, Aco003366, Aco003367, Aco003368, Aco003376, Aco003377, Aco003383, Aco003384, Aco003387, Aco003393, Aco003394, Aco003397, Aco003400, Aco003402, Aco003415, Aco003421, Aco003422,
Aco003423, Aco003424, Aco003425, Aco003426, Aco003434, Aco003435, Aco003439, Aco003441, Aco003443, Aco003444, Aco003446, Aco003447, Aco003451, Aco003453, Aco003466, Aco003467, Aco003468, Aco003473, Aco003474, Aco003476, Aco003477, Aco003486, Aco003491, Aco003493, Aco003494,
Aco003497, Aco003498, Aco003500, Aco003503, Aco003508, Aco003509, Aco003515, Aco003516, Aco003524, Aco003525, Aco003536, Aco003538, Aco003548, Aco003553, Aco003554, Aco003555, Aco003559, Aco003560, Aco003567, Aco003588, Aco003589, Aco003591, Aco003593, Aco003594, Aco003595,
Aco003598, Aco003600, Aco003606, Aco003607, Aco003611, Aco003614, Aco003617, Aco003621, Aco003624, Aco003625, Aco003628, Aco003629, Aco003630, Aco003631, Aco003632, Aco003635, Aco003641, Aco003648, Aco003663, Aco003665, Aco003672, Aco003673, Aco003676, Aco003677, Aco003682,
Aco003683, Aco003684, Aco003686, Aco003688, Aco003691, Aco003700, Aco003701, Aco003709, Aco003720, Aco003729, Aco003730, Aco003735, Aco003736, Aco003737, Aco003738, Aco003739, Aco003741, Aco003743, Aco003747, Aco003748, Aco003751, Aco003753, Aco003754, Aco003757, Aco003759,
Aco003761, Aco003764, Aco003765, Aco003766, Aco003767, Aco003768, Aco003770, Aco003777, Aco003779, Aco003781, Aco003783, Aco003785, Aco003786, Aco003787, Aco003790, Aco003792, Aco003793, Aco003802, Aco003806, Aco003807, Aco003809, Aco003811, Aco003813, Aco003816, Aco003820,
Aco003830, Aco003833, Aco003836, Aco003840, Aco003842, Aco003852, Aco003855, Aco003856, Aco003870, Aco003878, Aco003883, Aco003888, Aco003890, Aco003895, Aco003902, Aco003903, Aco003904, Aco003908, Aco003910, Aco003919, Aco003922, Aco003927, Aco003928, Aco003932, Aco003934,
Aco003941, Aco003944, Aco003945, Aco003948, Aco003949, Aco003950, Aco003951, Aco003955, Aco003956, Aco003959, Aco003960, Aco003968, Aco003970, Aco003972, Aco003987, Aco003989, Aco003996, Aco003999, Aco004005, Aco004007, Aco004017, Aco004018, Aco004019, Aco004021, Aco004024,
Aco004026, Aco004031, Aco004033, Aco004034, Aco004037, Aco004041, Aco004042, Aco004046, Aco004048, Aco004049, Aco004051, Aco004055, Aco004061, Aco004064, Aco004067, Aco004069, Aco004073, Aco004074, Aco004075, Aco004078, Aco004084, Aco004088, Aco004090, Aco004092, Aco004098,
Aco004100, Aco004102, Aco004108, Aco004109, Aco004121, Aco004122, Aco004124, Aco004132, Aco004138, Aco004142, Aco004155, Aco004158, Aco004161, Aco004162, Aco004164, Aco004166, Aco004181, Aco004184, Aco004185, Aco004189, Aco004190, Aco004200, Aco004205, Aco004206, Aco004213,
Aco004214, Aco004218, Aco004219, Aco004223, Aco004224, Aco004225, Aco004227, Aco004232, Aco004233, Aco004246, Aco004250, Aco004255, Aco004257, Aco004258, Aco004260, Aco004263, Aco004268, Aco004269, Aco004270, Aco004272, Aco004273, Aco004279, Aco004283, Aco004285, Aco004287,
Aco004301, Aco004302, Aco004304, Aco004305, Aco004306, Aco004308, Aco004310, Aco004316, Aco004317, Aco004318, Aco004320, Aco004322, Aco004333, Aco004334, Aco004335, Aco004337, Aco004341, Aco004343, Aco004344, Aco004346, Aco004347, Aco004349, Aco004353, Aco004361, Aco004369,
Aco004370, Aco004378, Aco004380, Aco004387, Aco004388, Aco004392, Aco004396, Aco004399, Aco004405, Aco004406, Aco004407, Aco004413, Aco004415, Aco004417, Aco004418, Aco004419, Aco004421, Aco004424, Aco004429, Aco004435, Aco004436, Aco004437, Aco004454, Aco004459, Aco004460,
Aco004464, Aco004465, Aco004466, Aco004468, Aco004474, Aco004475, Aco004476, Aco004480, Aco004485, Aco004486, Aco004491, Aco004496, Aco004500, Aco004503, Aco004505, Aco004507, Aco004509, Aco004514, Aco004529, Aco004534, Aco004539, Aco004541, Aco004544, Aco004546, Aco004548,
Aco004553, Aco004554, Aco004560, Aco004565, Aco004570, Aco004571, Aco004573, Aco004578, Aco004580, Aco004585, Aco004587, Aco004588, Aco004589, Aco004592, Aco004600, Aco004601, Aco004606, Aco004607, Aco004609, Aco004610, Aco004611, Aco004615, Aco004620, Aco004623, Aco004630,
Aco004637, Aco004638, Aco004641, Aco004645, Aco004654, Aco004657, Aco004663, Aco004672, Aco004674, Aco004678, Aco004679, Aco004680, Aco004682, Aco004683, Aco004690, Aco004693, Aco004694, Aco004695, Aco004697, Aco004698, Aco004702, Aco004710, Aco004711, Aco004713, Aco004722,
Aco004732, Aco004740, Aco004750, Aco004751, Aco004752, Aco004755, Aco004757, Aco004759, Aco004760, Aco004766, Aco004770, Aco004772, Aco004777, Aco004781, Aco004782, Aco004788, Aco004795, Aco004797, Aco004800, Aco004801, Aco004806, Aco004807, Aco004809, Aco004810, Aco004811,
Aco004814, Aco004816, Aco004819, Aco004820, Aco004824, Aco004828, Aco004829, Aco004831, Aco004841, Aco004843, Aco004844, Aco004847, Aco004849, Aco004852, Aco004853, Aco004860, Aco004861, Aco004866, Aco004869, Aco004877, Aco004879, Aco004880, Aco004882, Aco004884, Aco004885,
Aco004887, Aco004889, Aco004893, Aco004895, Aco004897, Aco004901, Aco004903, Aco004908, Aco004913, Aco004915, Aco004916, Aco004920, Aco004926, Aco004928, Aco004929, Aco004934, Aco004951, Aco004952, Aco004953, Aco004954, Aco004955, Aco004958, Aco004961, Aco004963, Aco004966,
Aco004967, Aco004970, Aco004983, Aco004997, Aco005000, Aco005001, Aco005010, Aco005016, Aco005019, Aco005020, Aco005026, Aco005029, Aco005038, Aco005041, Aco005042, Aco005044, Aco005049, Aco005053, Aco005056, Aco005075, Aco005076, Aco005078, Aco005079, Aco005080, Aco005082,
Aco005087, Aco005090, Aco005091, Aco005093, Aco005096, Aco005099, Aco005103, Aco005105, Aco005111, Aco005112, Aco005116, Aco005117, Aco005118, Aco005123, Aco005124, Aco005126, Aco005127, Aco005128, Aco005134, Aco005137, Aco005142, Aco005144, Aco005150, Aco005151, Aco005153,
Aco005155, Aco005156, Aco005161, Aco005169, Aco005172, Aco005174, Aco005179, Aco005183, Aco005192, Aco005193, Aco005198, Aco005201, Aco005204, Aco005208, Aco005209, Aco005223, Aco005225, Aco005230, Aco005233, Aco005234, Aco005237, Aco005239, Aco005242, Aco005254, Aco005255,
Aco005263, Aco005268, Aco005275, Aco005281, Aco005282, Aco005284, Aco005289, Aco005291, Aco005298, Aco005300, Aco005302, Aco005311, Aco005312, Aco005314, Aco005317, Aco005318, Aco005320, Aco005322, Aco005328, Aco005329, Aco005330, Aco005334, Aco005337, Aco005338, Aco005344,
Aco005350, Aco005352, Aco005353, Aco005355, Aco005361, Aco005374, Aco005375, Aco005377, Aco005381, Aco005387, Aco005392, Aco005393, Aco005394, Aco005399, Aco005401, Aco005410, Aco005412, Aco005414, Aco005415, Aco005417, Aco005418, Aco005423, Aco005424, Aco005425, Aco005431,
Aco005438, Aco005442, Aco005453, Aco005457, Aco005459, Aco005465, Aco005471, Aco005472, Aco005474, Aco005477, Aco005480, Aco005481, Aco005483, Aco005487, Aco005495, Aco005497, Aco005501, Aco005505, Aco005507, Aco005509, Aco005511, Aco005513, Aco005516, Aco005518, Aco005529,
Aco005544, Aco005548, Aco005549, Aco005553, Aco005556, Aco005557, Aco005565, Aco005570, Aco005572, Aco005576, Aco005577, Aco005582, Aco005584, Aco005585, Aco005587, Aco005590, Aco005595, Aco005597, Aco005609, Aco005624, Aco005630, Aco005632, Aco005639, Aco005641, Aco005651,
Aco005654, Aco005657, Aco005664, Aco005682, Aco005684, Aco005690, Aco005692, Aco005693, Aco005699, Aco005703, Aco005704, Aco005717, Aco005719, Aco005721, Aco005722, Aco005723, Aco005724, Aco005727, Aco005734, Aco005737, Aco005738, Aco005748, Aco005751, Aco005754, Aco005756,
Aco005760, Aco005766, Aco005767, Aco005775, Aco005777, Aco005780, Aco005781, Aco005783, Aco005789, Aco005791, Aco005799, Aco005801, Aco005802, Aco005807, Aco005820, Aco005826, Aco005837, Aco005839, Aco005841, Aco005843, Aco005844, Aco005847, Aco005854, Aco005860, Aco005862,
Aco005867, Aco005868, Aco005870, Aco005877, Aco005879, Aco005880, Aco005884, Aco005885, Aco005887, Aco005888, Aco005890, Aco005897, Aco005900, Aco005902, Aco005910, Aco005911, Aco005915, Aco005920, Aco005926, Aco005927, Aco005937, Aco005942, Aco005943, Aco005945, Aco005948,
Aco005953, Aco005954, Aco005955, Aco005956, Aco005976, Aco005977, Aco005979, Aco005985, Aco005991, Aco005995, Aco006004, Aco006005, Aco006009, Aco006012, Aco006014, Aco006015, Aco006027, Aco006030, Aco006031, Aco006041, Aco006044, Aco006045, Aco006049, Aco006052, Aco006058,
Aco006062, Aco006077, Aco006079, Aco006080, Aco006081, Aco006082, Aco006085, Aco006086, Aco006087, Aco006089, Aco006090, Aco006094, Aco006098, Aco006101, Aco006102, Aco006103, Aco006107, Aco006115, Aco006118, Aco006119, Aco006123, Aco006130, Aco006135, Aco006142, Aco006145,
Aco006150, Aco006151, Aco006162, Aco006164, Aco006168, Aco006169, Aco006170, Aco006171, Aco006175, Aco006176, Aco006177, Aco006179, Aco006182, Aco006188, Aco006189, Aco006191, Aco006192, Aco006200, Aco006203, Aco006205, Aco006206, Aco006208, Aco006211, Aco006218, Aco006222,
Aco006224, Aco006228, Aco006232, Aco006234, Aco006235, Aco006236, Aco006238, Aco006239, Aco006240, Aco006241, Aco006242, Aco006249, Aco006250, Aco006251, Aco006255, Aco006256, Aco006257, Aco006264, Aco006269, Aco006275, Aco006283, Aco006285, Aco006286, Aco006287, Aco006288,
Aco006293, Aco006294, Aco006295, Aco006296, Aco006300, Aco006303, Aco006305, Aco006306, Aco006309, Aco006311, Aco006312, Aco006314, Aco006316, Aco006317, Aco006320, Aco006329, Aco006330, Aco006336, Aco006337, Aco006341, Aco006344, Aco006345, Aco006348, Aco006350, Aco006352,
Aco006355, Aco006356, Aco006363, Aco006364, Aco006369, Aco006371, Aco006374, Aco006377, Aco006389, Aco006393, Aco006395, Aco006396, Aco006398, Aco006399, Aco006402, Aco006404, Aco006408, Aco006409, Aco006413, Aco006417, Aco006420, Aco006423, Aco006426, Aco006427, Aco006428,
Aco006430, Aco006433, Aco006438, Aco006439, Aco006445, Aco006446, Aco006447, Aco006448, Aco006449, Aco006450, Aco006452, Aco006453, Aco006456, Aco006457, Aco006461, Aco006462, Aco006463, Aco006464, Aco006467, Aco006468, Aco006470, Aco006472, Aco006473, Aco006474, Aco006479,
Aco006485, Aco006488, Aco006489, Aco006491, Aco006495, Aco006496, Aco006498, Aco006500, Aco006501, Aco006511, Aco006514, Aco006517, Aco006520, Aco006523, Aco006529, Aco006531, Aco006534, Aco006536, Aco006537, Aco006538, Aco006544, Aco006548, Aco006549, Aco006565, Aco006567,
Aco006569, Aco006571, Aco006575, Aco006583, Aco006584, Aco006585, Aco006586, Aco006590, Aco006592, Aco006602, Aco006608, Aco006617, Aco006622, Aco006623, Aco006628, Aco006632, Aco006633, Aco006634, Aco006635, Aco006642, Aco006648, Aco006654, Aco006657, Aco006664, Aco006665,
Aco006666, Aco006668, Aco006675, Aco006686, Aco006687, Aco006690, Aco006693, Aco006697, Aco006700, Aco006706, Aco006709, Aco006710, Aco006714, Aco006727, Aco006729, Aco006734, Aco006736, Aco006738, Aco006741, Aco006746, Aco006747, Aco006749, Aco006758, Aco006764, Aco006769,
Aco006772, Aco006777, Aco006779, Aco006785, Aco006792, Aco006797, Aco006802, Aco006809, Aco006814, Aco006819, Aco006820, Aco006822, Aco006829, Aco006834, Aco006842, Aco006855, Aco006856, Aco006863, Aco006867, Aco006869, Aco006870, Aco006872, Aco006874, Aco006884, Aco006886,
Aco006887, Aco006891, Aco006897, Aco006898, Aco006906, Aco006907, Aco006913, Aco006919, Aco006921, Aco006924, Aco006933, Aco006934, Aco006936, Aco006940, Aco006941, Aco006942, Aco006946, Aco006947, Aco006948, Aco006950, Aco006953, Aco006958, Aco006976, Aco006981, Aco006983,
Aco006988, Aco006997, Aco007004, Aco007006, Aco007009, Aco007010, Aco007011, Aco007016, Aco007017, Aco007020, Aco007028, Aco007029, Aco007030, Aco007042, Aco007043, Aco007044, Aco007047, Aco007050, Aco007051, Aco007053, Aco007054, Aco007060, Aco007064, Aco007066, Aco007069,
Aco007072, Aco007074, Aco007079, Aco007083, Aco007084, Aco007087, Aco007092, Aco007095, Aco007100, Aco007109, Aco007110, Aco007113, Aco007114, Aco007125, Aco007127, Aco007134, Aco007139, Aco007140, Aco007141, Aco007161, Aco007166, Aco007169, Aco007171, Aco007178, Aco007179,
Aco007181, Aco007186, Aco007188, Aco007191, Aco007195, Aco007196, Aco007201, Aco007205, Aco007207, Aco007212, Aco007214, Aco007215, Aco007216, Aco007220, Aco007222, Aco007227, Aco007229, Aco007233, Aco007234, Aco007235, Aco007237, Aco007243, Aco007244, Aco007247, Aco007254,
Aco007255, Aco007257, Aco007258, Aco007262, Aco007263, Aco007264, Aco007265, Aco007266, Aco007277, Aco007278, Aco007279, Aco007280, Aco007282, Aco007283, Aco007294, Aco007305, Aco007308, Aco007313, Aco007319, Aco007320, Aco007322, Aco007326, Aco007327, Aco007330, Aco007332,
Aco007336, Aco007337, Aco007339, Aco007340, Aco007341, Aco007342, Aco007347, Aco007353, Aco007357, Aco007358, Aco007362, Aco007363, Aco007370, Aco007375, Aco007377, Aco007380, Aco007384, Aco007403, Aco007404, Aco007406, Aco007407, Aco007408, Aco007411, Aco007413, Aco007415,
Aco007416, Aco007417, Aco007418, Aco007425, Aco007428, Aco007433, Aco007442, Aco007450, Aco007458, Aco007460, Aco007466, Aco007467, Aco007470, Aco007471, Aco007476, Aco007478, Aco007481, Aco007484, Aco007495, Aco007498, Aco007499, Aco007502, Aco007507, Aco007509, Aco007511,
Aco007515, Aco007518, Aco007523, Aco007524, Aco007546, Aco007548, Aco007551, Aco007553, Aco007557, Aco007558, Aco007559, Aco007564, Aco007566, Aco007567, Aco007568, Aco007573, Aco007576, Aco007580, Aco007581, Aco007582, Aco007583, Aco007586, Aco007591, Aco007599, Aco007600,
Aco007603, Aco007605, Aco007609, Aco007610, Aco007614, Aco007628, Aco007629, Aco007636, Aco007637, Aco007639, Aco007642, Aco007644, Aco007649, Aco007652, Aco007655, Aco007666, Aco007667, Aco007669, Aco007670, Aco007674, Aco007680, Aco007684, Aco007685, Aco007687, Aco007690,
Aco007692, Aco007698, Aco007700, Aco007705, Aco007714, Aco007719, Aco007720, Aco007721, Aco007727, Aco007730, Aco007740, Aco007744, Aco007761, Aco007766, Aco007769, Aco007772, Aco007774, Aco007777, Aco007780, Aco007790, Aco007794, Aco007796, Aco007798, Aco007804, Aco007807,
Aco007811, Aco007812, Aco007814, Aco007817, Aco007818, Aco007821, Aco007824, Aco007828, Aco007829, Aco007830, Aco007831, Aco007833, Aco007835, Aco007837, Aco007839, Aco007841, Aco007847, Aco007850, Aco007852, Aco007856, Aco007861, Aco007862, Aco007869, Aco007871, Aco007873,
Aco007876, Aco007878, Aco007885, Aco007888, Aco007889, Aco007891, Aco007892, Aco007893, Aco007904, Aco007907, Aco007908, Aco007909, Aco007911, Aco007912, Aco007913, Aco007917, Aco007920, Aco007921, Aco007923, Aco007924, Aco007927, Aco007930, Aco007932, Aco007942, Aco007946,
Aco007948, Aco007950, Aco007953, Aco007955, Aco007956, Aco007958, Aco007959, Aco007966, Aco007970, Aco007973, Aco007976, Aco007981, Aco007992, Aco007993, Aco008002, Aco008006, Aco008007, Aco008008, Aco008009, Aco008014, Aco008017, Aco008021, Aco008024, Aco008026, Aco008028,
Aco008030, Aco008036, Aco008038, Aco008040, Aco008043, Aco008044, Aco008046, Aco008047, Aco008050, Aco008062, Aco008063, Aco008065, Aco008066, Aco008071, Aco008074, Aco008075, Aco008076, Aco008078, Aco008079, Aco008094, Aco008096, Aco008099, Aco008104, Aco008105, Aco008116,
Aco008127, Aco008130, Aco008136, Aco008138, Aco008139, Aco008148, Aco008150, Aco008151, Aco008152, Aco008156, Aco008158, Aco008159, Aco008160, Aco008174, Aco008179, Aco008183, Aco008185, Aco008186, Aco008187, Aco008189, Aco008193, Aco008194, Aco008196, Aco008199, Aco008201,
Aco008205, Aco008206, Aco008209, Aco008210, Aco008211, Aco008214, Aco008218, Aco008219, Aco008220, Aco008221, Aco008224, Aco008225, Aco008226, Aco008229, Aco008239, Aco008243, Aco008244, Aco008246, Aco008247, Aco008248, Aco008249, Aco008251, Aco008252, Aco008253, Aco008259,
Aco008261, Aco008269, Aco008272, Aco008276, Aco008288, Aco008290, Aco008291, Aco008292, Aco008297, Aco008314, Aco008318, Aco008321, Aco008322, Aco008323, Aco008325, Aco008340, Aco008342, Aco008344, Aco008350, Aco008352, Aco008354, Aco008358, Aco008365, Aco008367, Aco008371,
Aco008382, Aco008397, Aco008398, Aco008399, Aco008400, Aco008408, Aco008409, Aco008412, Aco008416, Aco008431, Aco008434, Aco008437, Aco008441, Aco008462, Aco008463, Aco008471, Aco008483, Aco008492, Aco008496, Aco008500, Aco008512, Aco008516, Aco008519, Aco008522, Aco008525,
Aco008528, Aco008531, Aco008532, Aco008534, Aco008537, Aco008540, Aco008547, Aco008548, Aco008552, Aco008556, Aco008557, Aco008559, Aco008564, Aco008567, Aco008568, Aco008569, Aco008570, Aco008572, Aco008573, Aco008577, Aco008580, Aco008586, Aco008592, Aco008596, Aco008597,
Aco008606, Aco008607, Aco008612, Aco008613, Aco008622, Aco008627, Aco008628, Aco008636, Aco008647, Aco008648, Aco008649, Aco008650, Aco008659, Aco008660, Aco008662, Aco008668, Aco008671, Aco008672, Aco008674, Aco008684, Aco008687, Aco008688, Aco008694, Aco008700, Aco008710,
Aco008719, Aco008721, Aco008724, Aco008729, Aco008731, Aco008734, Aco008736, Aco008741, Aco008745, Aco008747, Aco008750, Aco008752, Aco008755, Aco008758, Aco008759, Aco008764, Aco008766, Aco008770, Aco008772, Aco008775, Aco008778, Aco008789, Aco008801, Aco008817, Aco008821,
Aco008825, Aco008830, Aco008831, Aco008832, Aco008840, Aco008841, Aco008842, Aco008855, Aco008868, Aco008878, Aco008882, Aco008889, Aco008902, Aco008903, Aco008907, Aco008908, Aco008918, Aco008922, Aco008924, Aco008931, Aco008935, Aco008938, Aco008945, Aco008952, Aco008960,
Aco008968, Aco008969, Aco008970, Aco008972, Aco008973, Aco008975, Aco008978, Aco008981, Aco008982, Aco008985, Aco008986, Aco008989, Aco008993, Aco008994, Aco008999, Aco009007, Aco009008, Aco009011, Aco009012, Aco009015, Aco009016, Aco009021, Aco009022, Aco009023, Aco009025
